A KEGG organism pathway
Organism: Streptomyces fungicidicus (Prokaryotes > Bacteria > Actinomycetota > Streptomyces)
The steps and any description are KEGG's general ones. This genome's genes are matched to them by orthology.

[Reaction sequence 1]
Step 1: D-Glyceraldehyde 3-phosphate + Pyruvate <=> 1-Deoxy-D-xylulose 5-phosphate. Pyruvate + D-Glyceraldehyde 3-phosphate <=> 1-Deoxy-D-xylulose 5-phosphate + CO2 (R05636, EC 2.2.1.7). Catalysed by 1-deoxy-D-xylulose-5-phosphate synthase: dxs (CNQ36_25455), dxs (CNQ36_31030).
Step 2: 1-Deoxy-D-xylulose 5-phosphate => 2-C-Methyl-D-erythritol 4-phosphate. 2-C-Methyl-D-erythritol 4-phosphate + NADP+ <=> 1-Deoxy-D-xylulose 5-phosphate + NADPH + H+ (R05688, EC 1.1.1.267). Catalysed by 1-deoxy-D-xylulose-5-phosphate reductoisomerase: CNQ36_28495.
Step 3: 2-C-Methyl-D-erythritol 4-phosphate => 4-(Cytidine 5'-diphospho)-2-C-methyl-D-erythritol. 2-C-Methyl-D-erythritol 4-phosphate + CTP <=> 4-(Cytidine 5'-diphospho)-2-C-methyl-D-erythritol + Diphosphate (R05633, EC 2.7.7.60). Catalysed by 2-C-methyl-D-erythritol 4-phosphate cytidylyltransferase: CNQ36_15750.
Step 4: 4-(Cytidine 5'-diphospho)-2-C-methyl-D-erythritol => 2-Phospho-4-(cytidine 5'-diphospho)-2-C-methyl-D-erythritol. 4-(Cytidine 5'-diphospho)-2-C-methyl-D-erythritol + ATP <=> 2-Phospho-4-(cytidine 5'-diphospho)-2-C-methyl-D-erythritol + ADP (R05634, EC 2.7.1.148). Catalysed by 4-diphosphocytidyl-2-C-methyl-D-erythritol kinase: CNQ36_14375.
Step 5: 2-Phospho-4-(cytidine 5'-diphospho)-2-C-methyl-D-erythritol => 2-C-Methyl-D-erythritol 2,4-cyclodiphosphate. 2-Phospho-4-(cytidine 5'-diphospho)-2-C-methyl-D-erythritol <=> 2-C-Methyl-D-erythritol 2,4-cyclodiphosphate + CMP (R05637, EC 4.6.1.12). Catalysed by 2-C-methyl-D-erythritol 2,4-cyclodiphosphate synthase: CNQ36_15745.
Step 6: 2-C-Methyl-D-erythritol 2,4-cyclodiphosphate => 1-Hydroxy-2-methyl-2-butenyl 4-diphosphate. 2-C-Methyl-D-erythritol 2,4-cyclodiphosphate + 2 Reduced ferredoxin <=> 1-Hydroxy-2-methyl-2-butenyl 4-diphosphate + H2O + 2 Oxidized ferredoxin (R08689, EC 1.17.7.1). Catalysed by (E)-4-hydroxy-3-methylbut-2-enyl-diphosphate synthase: CNQ36_28505, CNQ36_31025. Alternatively: 1-Hydroxy-2-methyl-2-butenyl 4-diphosphate + H2O + Oxidized flavodoxin <=> 2-C-Methyl-D-erythritol 2,4-cyclodiphosphate + Reduced flavodoxin (R10859, EC 1.17.7.3). Catalysed by (E)-4-hydroxy-3-methylbut-2-enyl-diphosphate synthase: CNQ36_28505, CNQ36_31025.
Step 7: 1-Hydroxy-2-methyl-2-butenyl 4-diphosphate => Isopentenyl diphosphate. 1-Hydroxy-2-methyl-2-butenyl 4-diphosphate + 2 Reduced ferredoxin + 2 H+ <=> Isopentenyl diphosphate + 2 Oxidized ferredoxin + H2O (R05884, EC 1.17.7.4). Catalysed by 4-hydroxy-3-methylbut-2-en-1-yl diphosphate reductase: CNQ36_22975.
Step 8: Isopentenyl diphosphate <=> Dimethylallyl diphosphate (R01123, EC 5.3.3.2). Catalysed by isopentenyl-diphosphate Delta-isomerase: CNQ36_30940.

[Reaction sequence 2]
Step 1: Dimethylallyl diphosphate + Isopentenyl diphosphate => Geranyl diphosphate. Dimethylallyl diphosphate + Isopentenyl diphosphate <=> Diphosphate + Geranyl diphosphate (R01658, EC 2.5.1.1). Catalysed by geranylgeranyl diphosphate synthase, type I: CNQ36_23810, CNQ36_26845, CNQ36_31005.
Step 2: Geranyl diphosphate + Isopentenyl diphosphate => trans,trans-Farnesyl diphosphate. Geranyl diphosphate + Isopentenyl diphosphate <=> Diphosphate + trans,trans-Farnesyl diphosphate (R02003, EC 2.5.1.10). Catalysed by geranylgeranyl diphosphate synthase, type I: CNQ36_23810, CNQ36_26845, CNQ36_31005.
Step 3: trans,trans-Farnesyl diphosphate + Isopentenyl diphosphate => Geranylgeranyl diphosphate. trans,trans-Farnesyl diphosphate + Isopentenyl diphosphate <=> Diphosphate + Geranylgeranyl diphosphate (R02061, EC 2.5.1.29). Catalysed by geranylgeranyl diphosphate synthase, type I: CNQ36_23810, CNQ36_26845, CNQ36_31005.

[Further reactions]
- Acetyl-CoA <=> Acetoacetyl-CoA. 2 Acetyl-CoA <=> CoA + Acetoacetyl-CoA (R00238, EC 2.3.1.9). Catalysed by acetyl-CoA C-acetyltransferase: CNQ36_01150, CNQ36_14075, CNQ36_20225, CNQ36_24605, CNQ36_29535, CNQ36_30875.
- trans-Anhydromevalonate 5-phosphate => Isopentenyl phosphate. trans-Anhydromevalonate 5-phosphate <=> Isopentenyl phosphate + CO2 (R12895, EC 4.1.1.126). Catalysed by flavin prenyltransferase: CNQ36_20160.
- Geranyl diphosphate + Isopentenyl diphosphate => 2-cis,6-trans-Farnesyl diphosphate. Geranyl diphosphate + Isopentenyl diphosphate <=> 2-cis,6-trans-Farnesyl diphosphate + Diphosphate (R08528, EC 2.5.1.68). Catalysed by short-chain Z-isoprenyl diphosphate synthase: CNQ36_22815.
- 1-Hydroxy-2-methyl-2-butenyl 4-diphosphate => Dimethylallyl diphosphate. Dimethylallyl diphosphate + 2 Oxidized ferredoxin + H2O <=> 1-Hydroxy-2-methyl-2-butenyl 4-diphosphate + 2 Reduced ferredoxin + 2 H+ (R08210, EC 1.17.7.4). Catalysed by 4-hydroxy-3-methylbut-2-en-1-yl diphosphate reductase: CNQ36_22975.
- trans,trans-Farnesyl diphosphate => di-trans,poly-cis-Undecaprenyl diphosphate. trans,trans-Farnesyl diphosphate + 8 Isopentenyl diphosphate <=> di-trans,poly-cis-Undecaprenyl diphosphate + 8 Diphosphate (R06447, EC 2.5.1.31). Catalysed by undecaprenyl diphosphate synthase: CNQ36_11380.

[Compounds on the reference map, across all species]
Pyruvate; Acetyl-CoA; D-Glyceraldehyde 3-phosphate; Isopentenyl diphosphate; Dimethylallyl diphosphate; Acetoacetyl-CoA; Geranyl diphosphate; Geranylgeranyl diphosphate; (S)-3-Hydroxy-3-methylglutaryl-CoA; (R)-Mevalonate; trans,trans-Farnesyl diphosphate; (R)-5-Phosphomevalonate; (2E,6E)-Farnesol; (R)-5-Diphosphomevalonate; all-trans-Hexaprenyl diphosphate; cis-1,4-Polyisoprene; 2-trans,6-trans-Farnesal; all-trans-Nonaprenyl diphosphate; all-trans-Octaprenyl diphosphate; all-trans-Heptaprenyl diphosphate; all-trans-Pentaprenyl diphosphate; Protein C-terminal S-farnesyl-L-cysteine; di-trans,poly-cis-Undecaprenyl diphosphate; Protein C-terminal S-farnesyl-L-cysteine methyl ester; Phytyl diphosphate; ditrans,polycis-Polyprenyl diphosphate; Polyprenol; 2-C-Methyl-D-erythritol 4-phosphate; 4-(Cytidine 5'-diphospho)-2-C-methyl-D-erythritol; 2-Phospho-4-(cytidine 5'-diphospho)-2-C-methyl-D-erythritol; 1-Deoxy-D-xylulose 5-phosphate; 2-C-Methyl-D-erythritol 2,4-cyclodiphosphate; 1-Hydroxy-2-methyl-2-butenyl 4-diphosphate; Isoprene; 2-cis,6-trans-Farnesyl diphosphate; all-trans-Decaprenyl diphosphate; trans,octacis-Decaprenyl diphosphate; Farnesylcysteine; 2-cis,6-cis-Farnesyl diphosphate; tritrans,heptacis-Undecaprenyl diphosphate; trans,polycis-Polyprenyl diphosphate; S-Farnesyl protein; trans,trans-Farnesyl phosphate; Isopentenyl phosphate; (R)-Mevalonate 3-phosphate; (R)-Mevalonate 3,5-bisphosphate; trans-Anhydromevalonate 5-phosphate

The pathway described above: Terpenoid backbone biosynthesis - Streptomyces fungicidicus
KEGG pathway sfug00900
Class: Metabolism > Metabolism of terpenoids and polyketides

Terpenoids, also known as isoprenoids, are a large class of natural products consisting of isoprene (C5) units. There are two biosynthetic pathways, the mevalonate pathway and the non-mevalonate pathway or the MEP/DOXP pathway, for the terpenoid building blocks: isopentenyl diphosphate (IPP) and dimethylallyl diphosphate (DMAPP). The action of prenyltransferases then generates higher-order building blocks: geranyl diphosphate (GPP), farsenyl diphosphate (FPP), and geranylgeranyl diphosphate (GGPP), which are the precursors of monoterpenoids (C10), sesquiterpenoids (C15), and diterpenoids (C20), respectively. Condensation of these building blocks gives rise to the precursors of sterols (C30) and carotenoids (C40). The MEP/DOXP pathway is absent in higher animals and fungi, but in green plants the MEP/DOXP and mevalonate pathways co-exist in separate cellular compartments. The MEP/DOXP pathway, operating in the plastids, is responsible for the formation of essential oil monoterpenes and linalyl acetate, some sesquiterpenes, diterpenes, and carotenoids and phytol. The mevalonate pathway, operating in the cytosol, gives rise to triterpenes, sterols, and most sesquiterpenes.

[Modules complete in this genome]
- C10-C20 isoprenoid biosynthesis, bacteria (M00364)
- C10-C20 isoprenoid biosynthesis, archaea (M00365)
- C5 isoprenoid biosynthesis, non-mevalonate pathway (M00096)

[Related pathways]
- Glycolysis / Gluconeogenesis; Ubiquinone and other terpenoid-quinone biosynthesis; Cysteine and methionine metabolism; Carotenoid biosynthesis; Sesquiterpenoid and triterpenoid biosynthesis
